Pathway: Lysine degradation - Flammeovirgaceae bacterium
KEGG pathway fbt00310
Organism: Flammeovirgaceae bacterium (Prokaryotes > Bacteria > Bacteroidota > unclassified Flammeovirgaceae)
Genes are placed on KEGG's reference pathway by orthology. The organism may not use every step.
Class: Metabolism > Amino acid metabolism

[Reactions]
5-Oxopentanoate <=> Glutarate. 5-Oxopentanoate + NAD+ + H2O <=> Glutarate + NADH + H+ (R02401, EC 1.2.1.20). Catalysed by succinate-semialdehyde dehydrogenase / glutarate-semialdehyde dehydrogenase: D770_25975.
(S)-2-Hydroxyglutarate => 2-Oxoglutarate. (S)-2-Hydroxyglutarate + Quinone <=> 2-Oxoglutarate + Hydroquinone (R12217, EC 1.1.5.13). Catalysed by (S)-2-hydroxyglutarate dehydrogenase: D770_01495.
Glutaryl-CoA => Crotonoyl-CoA. Glutaryl-CoA + Electron-transferring flavoprotein <=> Crotonoyl-CoA + Reduced electron-transferring flavoprotein + CO2 (R02488, EC 1.3.8.6). Catalysed by glutaryl-CoA dehydrogenase: D770_26435.
Crotonoyl-CoA => (S)-3-Hydroxybutanoyl-CoA. (S)-3-Hydroxybutanoyl-CoA <=> Crotonoyl-CoA + H2O (R03026, EC 4.2.1.17). Catalysed by enoyl-CoA hydratase: D770_07980.
Acetoacetyl-CoA => Acetyl-CoA. 2 Acetyl-CoA <=> CoA + Acetoacetyl-CoA (R00238, EC 2.3.1.9). Catalysed by acetyl-CoA C-acetyltransferase: D770_21790.
[Dihydrolipoyllysine-residue succinyltransferase] S-glutaryldihydrolipoyllysine => Glutaryl-CoA. Glutaryl-CoA + Enzyme N6-(dihydrolipoyl)lysine <=> CoA + [Dihydrolipoyllysine-residue succinyltransferase] S-glutaryldihydrolipoyllysine (R02571, EC 2.3.1.61). Catalysed by 2-oxoglutarate dehydrogenase E2 component (dihydrolipoamide succinyltransferase): D770_06600, D770_11130.
Enzyme N6-(dihydrolipoyl)lysine => Enzyme N6-(lipoyl)lysine. Enzyme N6-(dihydrolipoyl)lysine + NAD+ <=> Enzyme N6-(lipoyl)lysine + NADH + H+ (R07618, EC 1.8.1.4). Catalysed by dihydrolipoyl dehydrogenase: D770_09845, D770_11135.
4-Trimethylammoniobutanal => 4-Trimethylammoniobutanoate. 4-Trimethylammoniobutanal + NAD+ + H2O <=> 4-Trimethylammoniobutanoate + NADH + H+ (R03283, EC 1.2.1.3). Catalysed by aldehyde dehydrogenase (NAD+): D770_16455.
